Transport reactions in the metabolic network bigg_iML1515 of Escherichia coli (strain K12) (part 2 of 5)

- Selenite transport via diffusion (extracellular to periplasm) (SLNTtex): selenite [periplasmic space] <=> selenite [extracellular region]. Genes: ompC or ompF or ompN or phoE
- Selenate transport via diffusion (extracellular to periplasm) (SELtex): selenate [periplasmic space] <=> selenate [extracellular region]. Genes: ompC or ompF or ompN or phoE
- L-serine via sodium symport (periplasm) (SERt4pp): Na(+) [periplasmic space] + L-serine [periplasmic space] => Na(+) [cytoplasm] + L-serine [cytoplasm]. Genes: sstT
- L-serine reversible transport via proton symport (periplasm) (SERt2rpp): H(+) (translocated) [periplasmic space] + L-serine [periplasmic space] => H(+) (translocated) [cytoplasm] + L-serine [cytoplasm]. Genes: sdaC or tdcC
- L-serine transport via diffusion (extracellular to periplasm) (SERtex): L-serine [periplasmic space] <=> L-serine [extracellular region]. Genes: ompC or ompF or ompN or phoE
- L-serine export via facilitated transport (SERtpp): L-serine [cytoplasm] => L-serine [periplasmic space]. Genes: eamA
- Shikimate transport in via proton symport (periplasm) (SKMt2pp): H(+) (translocated) [periplasmic space] + shikimate [periplasmic space] => H(+) (translocated) [cytoplasm] + shikimate [cytoplasm]. Genes: shiA
- Shikimate transport via diffusion (extracellular to periplasm) (SKMtex): shikimate [periplasmic space] <=> shikimate [extracellular region]. Genes: ompC or ompF or ompN or phoE
- SO2 transport via diffusion (extracellular to periplasm) (SO2tex): sulfur dioxide [periplasmic space] <=> sulfur dioxide [extracellular region]. Genes: ompC or ompF or ompN or phoE
- SO2 transport via diffusion (periplasm) (SO2tpp): sulfur dioxide [periplasmic space] <=> sulfur dioxide [cytoplasm]. Genes: s0001
- Sulfite transport via diffusion (extracellular to periplasm) (SO3tex): sulfite [periplasmic space] <=> sulfite [extracellular region]. Genes: ompC or ompF or ompN or phoE
- Sulfate transport in via proton symport (periplasm to cytoplasm) (SO4t2pp): H(+) (translocated) [periplasmic space] + sulfate [periplasmic space] => H(+) (translocated) [cytoplasm] + sulfate [cytoplasm]. Genes: cysZ
- Sulfate transport via diffusion (extracellular to periplasm) (SO4tex): sulfate [periplasmic space] <=> sulfate [extracellular region]. Genes: ompC or ompF or ompN or phoE
- Spermidine transport via ABC system (periplasm) (SPMDabcpp): spermidine [periplasmic space] + ATP [cytoplasm] + H2O [cytoplasm] => ADP [cytoplasm] + spermidine [cytoplasm] + H(+) [cytoplasm] + phosphate [cytoplasm]. Genes: (potA and potB and potC and potD) or (ydcS and ydcT and ydcU and ydcV). EC 7.6.2.11
- Spermidine transport via diffusion (extracellular to periplasm) (SPMDtex): spermidine [periplasmic space] <=> spermidine [extracellular region]. Genes: ompC or ompF or ompN or phoE
- Spermidine transport out via proton antiport (periplasm) (SPMDt3pp): H(+) (translocated) [periplasmic space] + spermidine [cytoplasm] => H(+) (translocated) [cytoplasm] + spermidine [periplasmic space]. Genes: mdtI and mdtJ
- Succinate transport via diffusion (extracellular to periplasm) (SUCCtex): succinate [periplasmic space] <=> succinate [extracellular region]. Genes: ompC or ompF or ompN or phoE
- Succinate transport via diffusion in (periplasm) (SUCCt1pp): succinate [periplasmic space] <=> succinate [cytoplasm]. Genes: dauA
- Succinate transport via proton symport (2 H) (periplasm) (SUCCt2_2pp): 2 H(+) (translocated) [periplasmic space] + succinate [periplasmic space] => 2 H(+) (translocated) [cytoplasm] + succinate [cytoplasm]. Genes: dctA or satP
- Succintate transport via proton symport (3 H) (periplasm) (SUCCt2_3pp): 3 H(+) (translocated) [periplasmic space] + succinate [periplasmic space] => 3 H(+) (translocated) [cytoplasm] + succinate [cytoplasm]. Genes: dcuA or dcuB
- Succinate:fumarate antiporter (periplasm) (SUCFUMtpp): succinate [periplasmic space] + fumarate [cytoplasm] <=> succinate [cytoplasm] + fumarate [periplasmic space]. Genes: dcuA or dcuB or dcuC
- Sulfoacetate transport via ABC system (periplasm) (SULFACabcpp): ATP [cytoplasm] + sulfoacetate [periplasmic space] + H2O [cytoplasm] => ADP [cytoplasm] + sulfoacetate [cytoplasm] + H(+) [cytoplasm] + phosphate [cytoplasm]. Genes: ssuA and ssuB and ssuC
- Sulfoaceate transport via diffusion (extracellular to periplasm) (SULFACtex): sulfoacetate [periplasmic space] <=> sulfoacetate [extracellular region]. Genes: ompC or ompF or ompN or phoE
- Sulfate transport via ABC system (periplasm) (SULabcpp): ATP [cytoplasm] + sulfate [periplasmic space] + H2O [cytoplasm] => ADP [cytoplasm] + H(+) [cytoplasm] + sulfate [cytoplasm] + phosphate [cytoplasm]. Genes: (cysA and cysP and cysU and cysW) or (cysA and cysU and cysW and sbp) or (modA and modB and modC). EC 7.3.2.3
- Tartrate/succinate antiporter (periplasm) (TARTRt7pp): succinate [periplasmic space] + (2R,3R)-tartrate [cytoplasm] <=> succinate [cytoplasm] + (2R,3R)-tartrate [periplasmic space]. Genes: ttdT
- Tartrate transport via diffusion (extracellular to periplasm) (TARTRtex): (2R,3R)-tartrate [periplasmic space] <=> (2R,3R)-tartrate [extracellular region]. Genes: ompC or ompF or ompN or phoE
- D-tartrate transport via proton symport (3 H) (periplasm) (TARTt2_3pp): 3 H(+) (translocated) [periplasmic space] + (S,S)-tartrate [periplasmic space] => 3 H(+) (translocated) [cytoplasm] + (S,S)-tartrate [cytoplasm]. Genes: dcuB
- Taurine transport via ABC system (periplasm) (TAURabcpp): ATP [cytoplasm] + taurine [periplasmic space] + H2O [cytoplasm] => ADP [cytoplasm] + H(+) [cytoplasm] + taurine [cytoplasm] + phosphate [cytoplasm]. Genes: tauA and tauB and tauC. EC 7.6.2.7
- Taurine transport via diffusion (extracellular to periplasm) (TAURtex): taurine [periplasmic space] <=> taurine [extracellular region]. Genes: ompC or ompF or ompN or phoE
- Thiocyanate transport via diffusion (extracellular to periplasm) (TCYNTtex): thiocyanate [periplasmic space] <=> thiocyanate [extracellular region]. Genes: ompC or ompF or ompN or phoE
- Thiol:disulfide reductase (DsbC) (TDSR1): Fused thiol:disulfide interchange protein (reduced) [cytoplasm] + Protein disulfide isomerase II (oxidized) [periplasmic space] => Protein disulfide isomerase II (reduced) [periplasmic space] + Fused thiol:disulfide interchange protein (oxidized) [cytoplasm]. Genes: dsbC and dsbD
- Thiol:disulfide reductase (DsbG) (TDSR2): Fused thiol:disulfide interchange protein (reduced) [cytoplasm] + Periplasmic disulfide isomerase/thiol-disulphide oxidase (oxidized) [periplasmic space] => Periplasmic disulfide isomerase/thiol-disulphide oxidase (reduced) [periplasmic space] + Fused thiol:disulfide interchange protein (oxidized) [cytoplasm]. Genes: dsbD and dsbG
- NAD(P) transhydrogenase (periplasm) (THD2pp): 2 H(+) (translocated) [periplasmic space] + NADH [cytoplasm] + NADP(+) [cytoplasm] => 2 H(+) (translocated) [cytoplasm] + NAD(+) [cytoplasm] + NADPH [cytoplasm]. Genes: pntA and pntB. EC 1.6.1.1
- (THMDt2pp_copy1/THMDt2pp_copy2): H(+) (translocated) [periplasmic space] + thymidine [periplasmic space] <=> H(+) (translocated) [cytoplasm] + thymidine [cytoplasm]. Genes: nupC or nupG or xapB
- Thymidine transport via diffusion (extracellular to periplasm) (THMDtex): thymidine [periplasmic space] <=> thymidine [extracellular region]. Genes: ompC or ompF or ompN or phoE
- Thiamine transport via ABC system (periplasm) (THMabcpp): ATP [cytoplasm] + thiamine [periplasmic space] + H2O [cytoplasm] => ADP [cytoplasm] + H(+) [cytoplasm] + thiamine [cytoplasm] + phosphate [cytoplasm]. Genes: thiB and thiP and thiQ. EC 7.6.2.15
- L-threonine via sodium symport (periplasm) (THRt4pp): L-threonine [periplasmic space] + Na(+) [periplasmic space] => L-threonine [cytoplasm] + Na(+) [cytoplasm]. Genes: sstT
- Phospho-L-threonine transport via diffusion (extracellular to periplasm) (THRPtex): O-phospho-L-threonine [periplasmic space] <=> O-phospho-L-threonine [extracellular region]. Genes: ompC or ompF or ompN or phoE
- L-threonine transport via ABC system (periplasm) (THRabcpp): ATP [cytoplasm] + L-threonine [periplasmic space] + H2O [cytoplasm] => ADP [cytoplasm] + L-threonine [cytoplasm] + H(+) [cytoplasm] + phosphate [cytoplasm]. Genes: livF and livG and livH and livJ and livM. EC 3.6.3.21
- L-threonine reversible transport via proton symport (periplasm) (THRt2rpp): H(+) (translocated) [periplasmic space] + L-threonine [periplasmic space] => H(+) (translocated) [cytoplasm] + L-threonine [cytoplasm]. Genes: tdcC
- L-threonine efflux transport via proton antiport (periplasm) (THRt2pp): H(+) (translocated) [periplasmic space] + L-threonine [cytoplasm] => H(+) (translocated) [cytoplasm] + L-threonine [periplasmic space]. Genes: rhtA or rhtC
- L-threonine transport via diffusion (extracellular to periplasm) (THRtex): L-threonine [periplasmic space] <=> L-threonine [extracellular region]. Genes: ompC or ompF or ompN or phoE
- Trimethylamine transport via diffusion (extracellular to periplasm) (TMAtex): trimethylamine [periplasmic space] <=> trimethylamine [extracellular region]. Genes: ompC or ompF or ompN or phoE
- Thiosulfate transport via ABC system (periplasm) (TSULabcpp): thiosulfate [periplasmic space] + ATP [cytoplasm] + H2O [cytoplasm] => thiosulfate [cytoplasm] + ADP [cytoplasm] + H(+) [cytoplasm] + phosphate [cytoplasm]. Genes: (cysA and cysP and cysU and cysW) or (cysA and cysU and cysW and sbp). EC 7.3.2.3
- Thiosulfate transport via diffusion (extracellular to periplasm) (TSULtex): thiosulfate [periplasmic space] <=> thiosulfate [extracellular region]. Genes: ompC or ompF or ompN or phoE
- Tetracycline transport via diffusion (extracellular to periplasm) (TTRCYCtex): tetracycline [periplasmic space] <=> tetracycline [extracellular region]. Genes: ompC or ompF or ompN or phoE
- Tungstate transport via ABC system (periplasm) (TUNGSabcpp): ATP [cytoplasm] + tungstate [periplasmic space] + H2O [cytoplasm] => ADP [cytoplasm] + H(+) [cytoplasm] + tungstate [cytoplasm] + phosphate [cytoplasm]. Genes: modA and modB and modC. EC 7.3.2.6
- Tungstate transport via diffusion (extracellular to periplasm) (TUNGStex): tungstate [periplasmic space] <=> tungstate [extracellular region]. Genes: ompC or ompF or ompN or phoE
- Tyramine transport via diffusion (extracellular to periplasm) (TYMtex): tyramine [periplasmic space] <=> tyramine [extracellular region]. Genes: ompC or ompF or ompN or phoE
- Transport (cytoplasm to periplasm) (ULA4Ntppi): Undecaprenyl phosphate-4-amino-4-deoxy-L-arabinose [cytoplasm] => Undecaprenyl phosphate-4-amino-4-deoxy-L-arabinose [periplasmic space]. Genes: arnE and arnF
- Uric acid transport (URATEtex): urate [periplasmic space] <=> urate [extracellular region]. Genes: ompC or ompF or ompN or phoE
- L-valine transport via ABC system (periplasm) (VALabcpp): L-valine [periplasmic space] + ATP [cytoplasm] + H2O [cytoplasm] => ADP [cytoplasm] + L-valine [cytoplasm] + H(+) [cytoplasm] + phosphate [cytoplasm]. Genes: livF and livG and livH and livJ and livM. EC 7.4.2.2
- L-valine reversible transport via proton symport (periplasm) (VALt2rpp): H(+) (translocated) [periplasmic space] + L-valine [periplasmic space] => H(+) (translocated) [cytoplasm] + L-valine [cytoplasm]. Genes: brnQ
- L-valine transport via diffusion (extracellular to periplasm) (VALtex): L-valine [periplasmic space] <=> L-valine [extracellular region]. Genes: ompC or ompF or ompN or phoE
- Xanthine transport via diffusion (extracellular to periplasm) (XANtex): xanthine [periplasmic space] <=> xanthine [extracellular region]. Genes: ompC or ompF or ompN or phoE
- Xanthine reversible transport (periplasm) (XANtpp): xanthine [periplasmic space] <=> xanthine [cytoplasm]
- Xanthine transport in via proton symport (periplasm) (XANt2pp): H(+) (translocated) [periplasmic space] + xanthine [periplasmic space] => H(+) (translocated) [cytoplasm] + xanthine [cytoplasm]. Genes: xanP or uacT or xanQ
- D-xylose transport via ABC system (periplasm) (XYLabcpp): D-xylose [periplasmic space] + ATP [cytoplasm] + H2O [cytoplasm] => ADP [cytoplasm] + D-xylose [cytoplasm] + H(+) [cytoplasm] + phosphate [cytoplasm]. Genes: xylF and xylG and xylH
- D-xylose transport via diffusion (extracellular to periplasm) (XYLtex): D-xylose [periplasmic space] <=> D-xylose [extracellular region]. Genes: ompC or ompF or ompN or phoE
- D-xylose transport in via proton symport (periplasm) (XYLt2pp): H(+) (translocated) [periplasmic space] + D-xylose [periplasmic space] => H(+) (translocated) [cytoplasm] + D-xylose [cytoplasm]. Genes: xylE
- Zinc (Zn+2) ABC transporter, efflux (periplasm) (ZN2abcpp): ATP [cytoplasm] + Zn(2+) [cytoplasm] + H2O [cytoplasm] => ADP [cytoplasm] + Zn(2+) [periplasmic space] + H(+) [cytoplasm] + phosphate [cytoplasm]. Genes: zntA. EC 7.2.2.12
- Zinc (Zn+2) transport out via proton antiport (periplasm) (ZN2t3pp): H(+) (translocated) [periplasmic space] + Zn(2+) [cytoplasm] => H(+) (translocated) [cytoplasm] + Zn(2+) [periplasmic space]. Genes: fieF or zitB
- Zinc (Zn+2) transport via diffusion (extracellular to periplasm) (Zn2tex): Zn(2+) [periplasmic space] <=> Zn(2+) [extracellular region]. Genes: ompC or ompF or ompN or phoE
- Zinc transport in via permease (no H+) (ZN2tpp): Zn(2+) [periplasmic space] => Zn(2+) [cytoplasm]. Genes: zupT
- Zinc (Zn+2) transport via ABC system (periplasm) (ZNabcpp): ATP [cytoplasm] + Zn(2+) [periplasmic space] + H2O [cytoplasm] => ADP [cytoplasm] + Zn(2+) [cytoplasm] + H(+) [cytoplasm] + phosphate [cytoplasm]. Genes: znuA and znuB and znuC. EC 7.2.2.20
- Fatty-acid-CoA ligase (octadecenoate transport via vectoral Co-A coupling) (FACOAL181t2pp): H(+) (translocated) [periplasmic space] + CoA [cytoplasm] + (9Z)-octadecenoate [periplasmic space] + ATP [cytoplasm] => H(+) (translocated) [cytoplasm] + (9Z)-octadecenoyl-CoA [cytoplasm] + diphosphate [cytoplasm] + AMP [cytoplasm]. Genes: fadK or fadD. EC 6.2.1.3
- L-valine transport out via proton antiport (periplasm) (VALt3pp): H(+) (translocated) [periplasmic space] + L-valine [cytoplasm] => H(+) (translocated) [cytoplasm] + L-valine [periplasmic space]. Genes: (ygaH and ygaZ) or yjeH
- 4-hydroxybenzoate transport out via antiporter (4HBZt3pp): H(+) (translocated) [periplasmic space] + 4-hydroxybenzoate [cytoplasm] => H(+) (translocated) [cytoplasm] + 4-hydroxybenzoate [periplasmic space]. Genes: aaeA and aaeB
- Na+/ 2,3-Dioxo-L-gulonate symport (periplasm) (23DOGULNt4pp): 2,3-dioxo-L-gulonate [periplasmic space] + Na(+) [periplasmic space] => 2,3-dioxo-L-gulonate [cytoplasm] + Na(+) [cytoplasm]. Genes: yiaM and yiaN and yiaO
- Selenatenate transport via ABC system (periplasm) (SELabcpp): ATP [cytoplasm] + selenate [periplasmic space] + H2O [cytoplasm] => ADP [cytoplasm] + H(+) [cytoplasm] + selenate [cytoplasm] + phosphate [cytoplasm]. Genes: (cysA and cysP and cysU and cysW) or (cysA and cysU and cysW and sbp)
- Selenite ABC transporter (periplasm) (SLNTabcpp): selenite [periplasmic space] + ATP [cytoplasm] + H2O [cytoplasm] => ADP [cytoplasm] + selenite [cytoplasm] + H(+) [cytoplasm] + phosphate [cytoplasm]. Genes: (cysA and cysP and cysU and cysW) or (cysA and cysU and cysW and sbp)
- Fluoride transport via diffusion (Ftex): fluoride [periplasmic space] <=> fluoride [extracellular region]. Genes: ompC or ompF or ompN or phoE
- F- efflux transport (Ftpp): fluoride [cytoplasm] => fluoride [periplasmic space]. Genes: crcB
- Glycine betaine transport via proton antiport (periplasm) (GLYBt3pp): H(+) (translocated) [periplasmic space] + glycine betaine [cytoplasm] => H(+) (translocated) [cytoplasm] + glycine betaine [periplasmic space]. Genes: emrE
- Choline transport via proton antiport (periplasm) (CHLt3pp): H(+) (translocated) [periplasmic space] + choline [cytoplasm] => H(+) (translocated) [cytoplasm] + choline [periplasmic space]. Genes: emrE
- Chitobiose transport via PEP:Pyr PTS (periplasm) (CHTBSptspp): N,N'-diacetylchitobiose [periplasmic space] + phosphoenolpyruvate [cytoplasm] => pyruvate [cytoplasm] + diacetylchitobiose-6'-phosphate [cytoplasm]. Genes: ptsI and ptsH and chbA and chbB and chbC
- Chitobiose transport via diffusion (extracellular to periplasm) (CHTBStex): N,N'-diacetylchitobiose [periplasmic space] <=> N,N'-diacetylchitobiose [extracellular region]. Genes: chiP or ompC or ompF or ompN or phoE
- 2-dehydro-3-deoxy-D-gluconate transport via diffusion (extracellular to periplasm) (DDGLCNtex): 2-dehydro-3-deoxy-D-gluconate [periplasmic space] <=> 2-dehydro-3-deoxy-D-gluconate [extracellular region]. Genes: ompC or ompF or ompN or phoE
- Murein polymerizing transglycosylase (MPTG): 4 H(+) [cytoplasm] + 2 Undecaprenyl-diphospho-N-acetylmuramoyl-(N-acetylglucosamine)-L-ala-D-glu-meso-2,6-diaminopimeloyl-D-ala-D-ala [cytoplasm] => 2 undecaprenyl diphosphate [cytoplasm] + Two linked disacharide pentapeptide murein units (uncrosslinked, middle of chain) [periplasmic space]. Genes: (ftsW and mtgA and murJ) or (ftsW and murJ and mrcA) or (ftsW and murJ and mrcB) or (ftsW and murJ and pbpC)
- Murein polymerizing transglycosylase 2 (three linked units) (MPTG2): 2 H(+) [periplasmic space] + Undecaprenyl-diphospho-N-acetylmuramoyl-(N-acetylglucosamine)-L-ala-D-glu-meso-2,6-diaminopimeloyl-D-ala-D-ala [cytoplasm] + Two linked disacharide pentapeptide murein units (uncrosslinked, middle of chain) [periplasmic space] => undecaprenyl diphosphate [cytoplasm] + Three linked disacharide pentapeptide murein units (uncrosslinked, middle of chain) [periplasmic space]. Genes: (ftsW and mtgA and murJ) or (ftsW and murJ and mrcA) or (ftsW and murJ and mrcB) or (ftsW and murJ and pbpC)
- D-galacturonate transport via diffusion (extracellular to periplasm) (GALURtex): aldehydo-D-galacturonate [periplasmic space] <=> aldehydo-D-galacturonate [extracellular region]. Genes: ompC or ompF or ompN or phoE
- D-galactose transport via ABC system (periplasm) (GALabcpp): alpha-D-galactose [periplasmic space] + ATP [cytoplasm] + H2O [cytoplasm] => ADP [cytoplasm] + alpha-D-galactose [cytoplasm] + H(+) [cytoplasm] + phosphate [cytoplasm]. Genes: (yjfF and ytfQ and ytfR and ytfT) or (mglA and mglB and mglC). EC 3.6.3.17
- D-galactose transport in via proton symport (periplasm) (GALt2pp): H(+) (translocated) [periplasmic space] + alpha-D-galactose [periplasmic space] => H(+) (translocated) [cytoplasm] + alpha-D-galactose [cytoplasm]. Genes: galP
- MaltotetraoseMaltotriose transport via diffusion (extracellular to periplasm) irreversible (MALTTTRtexi): alpha-maltotetraose [extracellular region] => alpha-maltotetraose [periplasmic space]. Genes: lamB
- D-glucuronate 1-phosphate transport via diffusion (extracellular to periplasm) (GLCUR1Ptex): 1-phospho-alpha-D-glucuronate [periplasmic space] <=> 1-phospho-alpha-D-glucuronate [extracellular region]. Genes: ompC or ompF or ompN or phoE
- L-glutamate transport via diffusion (extracellular to periplasm) (GLUtex): L-glutamate [periplasmic space] <=> L-glutamate [extracellular region]. Genes: ompC or ompF or ompN or phoE
- D-glycerate transport via proton symport, reversible (periplasm) (GLYCAt2rpp): H(+) (translocated) [periplasmic space] + (R)-glycerate [periplasmic space] <=> H(+) (translocated) [cytoplasm] + (R)-glycerate [cytoplasm]. Genes: garP or gudP
- D-glycerate transport via diffusion (extracellular to periplasm) (GLYCAtex): (R)-glycerate [periplasmic space] <=> (R)-glycerate [extracellular region]. Genes: ompC or ompF or ompN or phoE
- Glycolate transport via diffusion (extracellular to periplasm) (GLYCLTtex): glycolate [periplasmic space] <=> glycolate [extracellular region]. Genes: ompC or ompF or ompN or phoE
- Glycolate transport via sodium symport (periplasm) (GLYCLTt4pp): glycolate [periplasmic space] + Na(+) [periplasmic space] => glycolate [cytoplasm] + Na(+) [cytoplasm]. Genes: actP
- L-histidine reversible transport via proton symport (periplasm) (HISt2rpp): H(+) (translocated) [periplasmic space] + L-histidine [periplasmic space] <=> H(+) (translocated) [cytoplasm] + L-histidine [cytoplasm]. Genes: aroP
- Indole transport via proton symport, irreversible (periplasm) (INDOLEt2pp/INDOLEt2rpp): H(+) (translocated) [periplasmic space] + indole [periplasmic space] <=> H(+) (translocated) [cytoplasm] + indole [cytoplasm]. Genes: (acrE and acrF and tolC) or mtr
- Indole transport via diffusion (extracellular to periplasm) (INDOLEtex): indole [periplasmic space] <=> indole [extracellular region]. Genes: ompC or ompF or ompN or phoE
- Lipid (cold) A transport via ABC system (periplasm) (LIPACabcpp): ATP [cytoplasm] + Cold adapted KDO(2)-lipid (A) [cytoplasm] + H2O [cytoplasm] => ADP [cytoplasm] + H(+) [cytoplasm] + Cold adapted KDO(2)-lipid (A) [periplasmic space] + phosphate [cytoplasm]. Genes: msbA
- Lipoate transport via diffusion (extracellular to periplasm) (LIPOtex): (R)-lipoate [periplasmic space] <=> (R)-lipoate [extracellular region]. Genes: ompC or ompF or ompN or phoE
- 2-O-alpha-mannosyl-D-glycerate transport via PEP:Pyr PTS (periplasm) (MANGLYCptspp): (2R)-2-O-(alpha-D-glucopyranosyl)-glycerate [periplasmic space] + phosphoenolpyruvate [cytoplasm] => pyruvate [cytoplasm] + (2R)-2-O-(6-phospho-alpha-D-mannosyl)-glycerate [cytoplasm]. Genes: mngA and ptsI and ptsH
- 2-O-alpha-mannosyl-D-glycerate transport via diffusion (extracellular to periplasm) (MANGLYCtex): (2R)-2-O-(alpha-D-glucopyranosyl)-glycerate [periplasmic space] <=> (2R)-2-O-(alpha-D-glucopyranosyl)-glycerate [extracellular region]. Genes: ompC or ompF or ompN or phoE
- D-mannose transport via PEP:Pyr PTS (periplasm) (MANptspp): D-mannose [periplasmic space] + phosphoenolpyruvate [cytoplasm] => alpha-D-mannose 6-phosphate [cytoplasm] + pyruvate [cytoplasm]. Genes: ptsI and ptsH and manX and manY and manZ
- D-mannose transport via diffusion (extracellular to periplasm) (MANtex): D-mannose [periplasmic space] <=> D-mannose [extracellular region]. Genes: ompC or ompF or ompN or phoE
- L-methionine S-oxide diffusion (extracellular) (METSOX1tex): L-methionine (S)-S-oxide [periplasmic space] <=> L-methionine (S)-S-oxide [extracellular region]. Genes: ompC or ompF or ompN or phoE
- S-methylmethionine permease (periplasm) (MMETt2pp): H(+) (translocated) [periplasmic space] + S-Methyl-L-methionine [periplasmic space] => H(+) (translocated) [cytoplasm] + S-Methyl-L-methionine [cytoplasm]. Genes: mmuP
- S-methyl-L-methionine transport via diffusion (extracellular to periplasm) (MMETtex): S-Methyl-L-methionine [periplasmic space] <=> S-Methyl-L-methionine [extracellular region]. Genes: ompC or ompF or ompN or phoE
- Mannitol transport via PEP:Pyr PTS (periplasm) (MNLptspp): D-mannitol [periplasmic space] + phosphoenolpyruvate [cytoplasm] => D-mannitol 1-phosphate [cytoplasm] + pyruvate [cytoplasm]. Genes: (ptsI and srlB and srlE and srlA and ptsH) or (ptsI and ptsH and mtlA) or (ptsI and ptsH and cmtB and cmtA)
- Mannitol transport via diffusion (extracellular to periplasm) (MNLtex): D-mannitol [periplasmic space] <=> D-mannitol [extracellular region]. Genes: ompC or ompF or ompN or phoE
- Nitrious oxide transport via diffusion (extracellular to periplasm) (N2Otex): nitrous oxide [periplasmic space] <=> nitrous oxide [extracellular region]. Genes: ompC or ompF or ompN or phoE
- Nitrious oxide transport (diffusion) (N2Otpp): nitrous oxide [periplasmic space] <=> nitrous oxide [cytoplasm]. Genes: s0001
- Nitrate reductase (Ubiquinol-8) (periplasm) (NO3R1pp): 2 H(+) (translocated) [cytoplasm] + ubiquinol-8 [cytoplasm] + nitrate [cytoplasm] => 2 H(+) (translocated) [periplasmic space] + nitrite [cytoplasm] + ubiquinone-8 [cytoplasm] + H2O [cytoplasm]. Genes: (narG and narH and narI and narJ) or (narV and narW and narY and narZ)
- Nitrate reductase (Menaquinol-8) (periplasm) (NO3R2pp): 2 H(+) (translocated) [cytoplasm] + Menaquinol 8 [cytoplasm] + nitrate [cytoplasm] => 2 H(+) (translocated) [periplasmic space] + nitrite [cytoplasm] + MK-8 [cytoplasm] + H2O [cytoplasm]. Genes: (narG and narH and narI and narJ) or (narV and narW and narY and narZ)
- Phosphatidate transport via ABC system (n-C14:0, periplasm) (PA140abcpp): ATP [cytoplasm] + dimyristoyl phosphatidic acid [cytoplasm] + H2O [cytoplasm] => ADP [cytoplasm] + H(+) [cytoplasm] + dimyristoyl phosphatidic acid [periplasmic space] + phosphate [cytoplasm]. Genes: msbA
- Phosphatidate transport via ABC system (n-C16:0, periplasm) (PA160abcpp): ATP [cytoplasm] + 1,2-dihexadecanoyl-sn-glycero-3-phosphate [cytoplasm] + H2O [cytoplasm] => ADP [cytoplasm] + H(+) [cytoplasm] + 1,2-dihexadecanoyl-sn-glycero-3-phosphate [periplasmic space] + phosphate [cytoplasm]. Genes: msbA. EC 3.6.3.1
- Phosphatidate transport via ABC system (n-C18:0, periplasm) (PA180abcpp): ATP [cytoplasm] + 3-(Phosphonooxy)-1,2-propanediyl dioctadecanoate [cytoplasm] + H2O [cytoplasm] => ADP [cytoplasm] + 3-(Phosphonooxy)-1,2-propanediyl dioctadecanoate [periplasmic space] + H(+) [cytoplasm] + phosphate [cytoplasm]. Genes: msbA
- Phosphatidylethanolamine transport via ABC system (n-C18:0, periplasm) (PE180abcpp): ATP [cytoplasm] + 1,2-distearoylphosphatidylethanolamine [cytoplasm] + H2O [cytoplasm] => ADP [cytoplasm] + 1,2-distearoylphosphatidylethanolamine [periplasmic space] + H(+) [cytoplasm] + phosphate [cytoplasm]. Genes: msbA
- Phosphatidylglycerol transport via ABC system (n-C16:0, periplasm) (PG160abcpp): ATP [cytoplasm] + dipalmitoyl phosphatidylglycerol [cytoplasm] + H2O [cytoplasm] => ADP [cytoplasm] + dipalmitoyl phosphatidylglycerol [periplasmic space] + H(+) [cytoplasm] + phosphate [cytoplasm]. Genes: msbA
- Phosphatidylglycerol transport via ABC system (n-C16:1, periplasm) (PG161abcpp): ATP [cytoplasm] + Phosphatidylglycerol (dihexadec-9-enoyl, n-C16:1) [cytoplasm] + H2O [cytoplasm] => ADP [cytoplasm] + H(+) [cytoplasm] + Phosphatidylglycerol (dihexadec-9-enoyl, n-C16:1) [periplasmic space] + phosphate [cytoplasm]. Genes: msbA
- Phosphatidylglycerol transport via ABC system (n-C18:0, periplasm) (PG180abcpp): ATP [cytoplasm] + distearoyl phosphatidylglycerol [cytoplasm] + H2O [cytoplasm] => ADP [cytoplasm] + distearoyl phosphatidylglycerol [periplasmic space] + H(+) [cytoplasm] + phosphate [cytoplasm]. Genes: msbA
- Phosphatidylglycerophosphate transport via ABC system (n-C16:0, periplasm) (PGP160abcpp): ATP [cytoplasm] + Phosphatidylglycerophosphate (dihexadecanoyl, n-C16:0) [cytoplasm] + H2O [cytoplasm] => ADP [cytoplasm] + Phosphatidylglycerophosphate (dihexadecanoyl, n-C16:0) [periplasmic space] + H(+) [cytoplasm] + phosphate [cytoplasm]. Genes: msbA
- Phosphatidylglycerophosphate transport via ABC system (n-C16:1, periplasm) (PGP161abcpp): ATP [cytoplasm] + Phosphatidylglycerophosphate (dihexadec-9-enoyl, n-C16:1) [cytoplasm] + H2O [cytoplasm] => ADP [cytoplasm] + H(+) [cytoplasm] + Phosphatidylglycerophosphate (dihexadec-9-enoyl, n-C16:1) [periplasmic space] + phosphate [cytoplasm]. Genes: msbA
- Phosphatidylglycerophosphate transport via ABC system (n-C18:0, periplasm) (PGP180abcpp): ATP [cytoplasm] + Phosphatidylglycerophosphate (dioctadecanoyl, n-C18:0) [cytoplasm] + H2O [cytoplasm] => ADP [cytoplasm] + Phosphatidylglycerophosphate (dioctadecanoyl, n-C18:0) [periplasmic space] + H(+) [cytoplasm] + phosphate [cytoplasm]. Genes: msbA
- L-phenylalanine reversible transport via proton symport (periplasm) (PHEt2rpp): H(+) (translocated) [periplasmic space] + L-phenylalanine [periplasmic space] <=> H(+) (translocated) [cytoplasm] + L-phenylalanine [cytoplasm]. Genes: aroP or pheP
- Phosphate transport via diffusion (extracellular to periplasm) (PItex): phosphate [periplasmic space] <=> phosphate [extracellular region]. Genes: ompC or ompF or ompN or phoE
- Phosphate export via facillated diffusion (periplasm) (PItpp): phosphate [cytoplasm] => phosphate [periplasmic space]. Genes: yjbB
- L-Prolinylglycine (Pro-Gly) transport via ABC system (periplasm) (PROGLYabcpp): ATP [cytoplasm] + L-prolinylglycine [periplasmic space] + H2O [cytoplasm] => ADP [cytoplasm] + L-prolinylglycine [cytoplasm] + H(+) [cytoplasm] + phosphate [cytoplasm]. Genes: dppA and dppB and dppC and dppD and dppF
- L-Prolinylglycine transport via diffusion (extracellular to periplasm) (PROGLYtex): L-prolinylglycine [periplasmic space] <=> L-prolinylglycine [extracellular region]. Genes: ompC or ompF or ompN or phoE
- L-proline reversible transport via proton symport (periplasm) (PROt2rpp): H(+) (translocated) [periplasmic space] + L-proline [periplasmic space] <=> H(+) (translocated) [cytoplasm] + L-proline [cytoplasm]. Genes: proP or proY
- L-proline transport via diffusion (extracellular to periplasm) (PROtex): L-proline [periplasmic space] <=> L-proline [extracellular region]. Genes: ompC or ompF or ompN or phoE
- Quinate transport via diffusion (extracellular to periplasm) (QUIN2tex): L-quinate [periplasmic space] <=> L-quinate [extracellular region]. Genes: ompC or ompF or ompN or phoE
- Quinate transport (periplasm) (QUIN2tpp): L-quinate [periplasmic space] <=> L-quinate [cytoplasm]
- D-ribose transport via ABC system (periplasm) (RIBabcpp): D-ribose [periplasmic space] + ATP [cytoplasm] + H2O [cytoplasm] => ADP [cytoplasm] + D-ribose [cytoplasm] + H(+) [cytoplasm] + phosphate [cytoplasm]. Genes: (alsA and alsB and alsC) or (rbsA and rbsB and rbsC and rbsD) or (yjfF and ytfQ and ytfR and ytfT). EC 3.6.3.17
- L-rhamnose transport via proton symport (periplasm) (RMNtpp): H(+) (translocated) [periplasmic space] + alpha-L-fucose [periplasmic space] => H(+) (translocated) [cytoplasm] + alpha-L-fucose [cytoplasm]. Genes: rhaT
- L-rhamnose transport via diffusion (extracellular to periplasm) (RMNtex): alpha-L-fucose [periplasmic space] <=> alpha-L-fucose [extracellular region]. Genes: ompC or ompF or ompN or phoE
- Sucrose transport transport via diffusion (extracellular to periplasm) (SUCRtex): sucrose [periplasmic space] <=> sucrose [extracellular region]. Genes: ompC or ompF or ompN or phoE
- Trimethylamine N-oxide reductase (demethylmenaquinol 8) (periplasm) (TMAOR2pp): H(+) [periplasmic space] + 2-demethylmenaquinol-8 [cytoplasm] + trimethylamine N-oxide [periplasmic space] => trimethylamine [periplasmic space] + 2-demethylmenaquinone-8 [cytoplasm] + H2O [periplasmic space]. Genes: (torA and torC) or (torY and torZ)
- Trimethylamine N-oxide transport via diffusion (extracellular to periplasm) (TMAOtex): trimethylamine N-oxide [periplasmic space] <=> trimethylamine N-oxide [extracellular region]. Genes: ompC or ompF or ompN or phoE
- Phopho-L-tyrosine transport via diffusion (extracellular to periplasm) (TYRPtex): 4-O-phospho-L-tyrosine [periplasmic space] <=> 4-O-phospho-L-tyrosine [extracellular region]. Genes: ompC or ompF or ompN or phoE
- Undecaprenyl phosphate transport (cytoplasm to periplasm) (UDCPPtppi): Undecaprenyl phosphate [periplasmic space] => Undecaprenyl phosphate [cytoplasm]
- UDP-N-acetyl-D-galactosamine transport via diffusion (extracellular to periplasm) (UDPACGALtex): UDP-N-acetyl-alpha-D-galactosamine [periplasmic space] <=> UDP-N-acetyl-alpha-D-galactosamine [extracellular region]. Genes: ompC or ompF or ompN or phoE
- UDPgalactose transport via diffusion (extracellular to periplasm) (UDPGALtex): UDP-alpha-D-galactose [periplasmic space] <=> UDP-alpha-D-galactose [extracellular region]. Genes: ompC or ompF or ompN or phoE
- Uric acid transporter (URATEtpp): H(+) (translocated) [periplasmic space] + urate [periplasmic space] => H(+) (translocated) [cytoplasm] + urate [cytoplasm]. Genes: uacT
- Urea transport via diffusion (extracellular to periplasm) (UREAtex): urea [periplasmic space] <=> urea [extracellular region]. Genes: ompC or ompF or ompN or phoE
- Urea transport via facilitate diffusion (periplasm) (UREAtpp): urea [periplasmic space] <=> urea [cytoplasm]. Genes: glpF
- L-alanine transport in via proton symport (periplasm) (ALAt2pp): H(+) (translocated) [periplasmic space] + L-alanine [periplasmic space] => H(+) (translocated) [cytoplasm] + L-alanine [cytoplasm]. Genes: cycA or dtpC
- Enterochelin transport (secretion) (FEENTERtpp): H(+) (translocated) [periplasmic space] + enterobactin [cytoplasm] => H(+) (translocated) [cytoplasm] + enterobactin [periplasmic space]. Genes: entS
- L-cysteine uptake via ABC system (periplasm) (CYSabcpp): ATP [cytoplasm] + L-cysteine [periplasmic space] + H2O [cytoplasm] => ADP [cytoplasm] + H(+) [cytoplasm] + L-cysteine [cytoplasm] + phosphate [cytoplasm]. Genes: tcyJ and tcyL and tcyN. EC 3.6.3.21
- L-fucose transport via proton symport (periplasm) (FUCtpp): H(+) (translocated) [periplasmic space] + alpha-L-fucose [periplasmic space] <=> H(+) (translocated) [cytoplasm] + alpha-L-fucose [cytoplasm]. Genes: fucP
- Thiamine transport via diffusion (extracellular to periplasm) (THMtex): thiamine [periplasmic space] <=> thiamine [extracellular region]. Genes: ompC or ompF or ompN or phoE
- Fructose 6-phosphate transport via diffusion (extracellular to periplasm) (F6Ptex): beta-D-fructose 6-phosphate [periplasmic space] <=> beta-D-fructose 6-phosphate [extracellular region]. Genes: ompC or ompF or ompN or phoE
- L-ascorbate transport via PEP:Pyr PTS (periplasm) (ASCBptspp): L-ascorbate [periplasmic space] + phosphoenolpyruvate [cytoplasm] => L-ascorbate 6-phosphate [cytoplasm] + pyruvate [cytoplasm]. Genes: ptsI and ptsH and ulaA and ulaB and ulaC
- UDPglucose transport via diffusion (extracellular to periplasm) (UDPGtex): UDP-alpha-D-glucose [periplasmic space] <=> UDP-alpha-D-glucose [extracellular region]. Genes: ompC or ompF or ompN or phoE
- Ferroxamine transport via ABC system (periplasm) (FEOXAMabcpp): ATP [cytoplasm] + Ferroxamine [periplasmic space] + H2O [cytoplasm] => ADP [cytoplasm] + H(+) [cytoplasm] + Ferroxamine [cytoplasm] + phosphate [cytoplasm]. Genes: fhuB and fhuC and fhuD
- 23cGMP transport via diffusion (extracellular to periplasm) (23CGMPtex): 2',3'-cyclophospho-GMP [periplasmic space] <=> 2',3'-cyclophospho-GMP [extracellular region]. Genes: ompC or ompF or ompN or phoE
- N-acetylmuramate transport via PEP:Pyr PTS (periplasm) (ACMUMptspp): N-acetyl-D-muramate [periplasmic space] + phosphoenolpyruvate [cytoplasm] => N-acetyl-beta-D-muramate 6-phosphate [cytoplasm] + pyruvate [cytoplasm]. Genes: ptsI and crr and ptsH and murP
- N-acetylmuramate transport via diffusion (extracellular to periplasm) (ACMUMtex): N-acetyl-D-muramate [extracellular region] => N-acetyl-D-muramate [periplasmic space]. Genes: ompC or ompF or ompN or phoE
- Adenosylcobalamin transport via ABC system (periplasm) (ADOCBLabcpp): adenosylcob(III)alamin [periplasmic space] + ATP [cytoplasm] + H2O [cytoplasm] => adenosylcob(III)alamin [cytoplasm] + ADP [cytoplasm] + H(+) [cytoplasm] + phosphate [cytoplasm]. Genes: btuC and btuD and btuF. EC 3.6.3.33
- GlcNAc-anhMurNAc tetrapeptide transport in via proton symport (periplasm) (AGM4Pt2pp): H(+) (translocated) [periplasmic space] + N-Acetyl-D-glucosamine(anhydrous)N-Acetylmuramyl-tetrapeptide [periplasmic space] => H(+) (translocated) [cytoplasm] + N-Acetyl-D-glucosamine(anhydrous)N-Acetylmuramyl-tetrapeptide [cytoplasm]. Genes: ampG
- D-allose transport via ABC system (periplasm) (ALLabcpp): D-allose [periplasmic space] + ATP [cytoplasm] + H2O [cytoplasm] => ADP [cytoplasm] + D-allose [cytoplasm] + H(+) [cytoplasm] + phosphate [cytoplasm]. Genes: alsA and alsB and alsC
- Allose transport via diffusion (extracellular to periplasm) (ALLtex): D-allose [periplasmic space] <=> D-allose [extracellular region]. Genes: ompC or ompF or ompN or phoE
- Arbutin transport via PEP:Pyr PTS (periplasm) (ARBTptspp): hydroquinone O-beta-D-glucopyranoside [periplasmic space] + phosphoenolpyruvate [cytoplasm] => pyruvate [cytoplasm] + arbutin 6-phosphate [cytoplasm]. Genes: (ptsI and ptsH and ascF) or (ptsI and ptsH and bglF)
- ATP synthase (four protons for one ATP) (periplasm) (ATPS4rpp): 4 H(+) (translocated) [periplasmic space] + ADP [cytoplasm] + H(+) [cytoplasm] + phosphate [cytoplasm] <=> 4 H(+) (translocated) [cytoplasm] + ATP [cytoplasm] + H2O [cytoplasm]. Genes: (atpB and atpA and atpD and atpH and atpC and atpF and atpG and atpE and atpI) or (atpB and atpA and atpD and atpH and atpC and atpF and atpG and atpE). EC 7.1.2.2
- Butanesulfonate transport via ABC system (periplasm) (BUTSO3abcpp): ATP [cytoplasm] + butane-1-sulfonate [periplasmic space] + H2O [cytoplasm] => ADP [cytoplasm] + H(+) [cytoplasm] + butane-1-sulfonate [cytoplasm] + phosphate [cytoplasm]. Genes: (ssuA and ssuB and ssuC) or (tauA and tauB and tauC)
- Butanesulfonate transport via diffusion (extracellular to periplasm) (BUTSO3tex): butane-1-sulfonate [periplasmic space] <=> butane-1-sulfonate [extracellular region]. Genes: ompC or ompF or ompN or phoE
- Methane Transport(extracellular via diffusion) (CH4tex): methane [periplasmic space] <=> methane [extracellular region]
- Methane Transport(periplasm) (CH4t2pp): methane [cytoplasm] => methane [periplasmic space]
- Coprogen transport via ABC system (periplasm) (CPGNabcpp): ATP [cytoplasm] + Coprogen [periplasmic space] + H2O [cytoplasm] => ADP [cytoplasm] + H(+) [cytoplasm] + Coprogen [cytoplasm] + phosphate [cytoplasm]. Genes: fhuB and fhuC and fhuD
- Carnitine/butyrobetaine antiporter (periplasm) (CRNt7pp): (R)-carnitine [periplasmic space] + Gamma-butyrobetaine [cytoplasm] => (R)-carnitine [cytoplasm] + Gamma-butyrobetaine [periplasmic space]. Genes: caiT
- DGMP transport via diffusion (extracellular to periplasm) (DGMPtex): dGMP [periplasmic space] <=> dGMP [extracellular region]. Genes: ompC or ompF or ompN or phoE
- FAD transport, outer membrane (FADtex): FAD [periplasmic space] <=> FAD [extracellular region]. Genes: ompC or ompF or ompN or phoE
- FAD transporter, periplasm (FADt): FAD [cytoplasm] => FAD [periplasmic space]. Genes: yeeO
- Ferric-dicitrate transport via ABC system (periplasm) (FE3HOXabcpp): ATP [cytoplasm] + Fe(III)hydroxamate [periplasmic space] + H2O [cytoplasm] => ADP [cytoplasm] + H(+) [cytoplasm] + Fe(III)hydroxamate [cytoplasm] + phosphate [cytoplasm]. Genes: fhuB and fhuC and fhuD
